Organism: Williamsoniiplasma lucivorax. Proteins placed by automatic annotation (unreviewed entries).

Sub-pathway: carbamoyl phosphate from L-arginine
Step 1 of 2: arginine deiminase (EC 3.5.3.6). Genes: arcA (ELUCI_v1c03070, A0A2S5RFA6)
  L-arginine + H2O = L-citrulline + NH4(+) [RHEA:19597]

Pathway: L-arginine degradation via ADI pathway (amino-acid degradation) in Williamsoniiplasma lucivorax.
